Pectin degradation in Rheinheimera riviphila

Class: Glycan metabolism. Proteins placed by automatic annotation (unreviewed entries).

Sub-pathway: 2-dehydro-3-deoxy-D-gluconate from pectin
Step 4 of 5: 5-dehydro-4-deoxy-D-glucuronate isomerase (EC 5.3.1.17). Genes: kduI (EOE67_17560, A0A437QFR0)
  5-dehydro-4-deoxy-D-glucuronate = 3-deoxy-D-glycero-2,5-hexodiulosonate [RHEA:23896]
